Coenzyme metabolism > iron-sulfur cluster assembly machinery > mitochondrial ISC system > assembly phase > cysteine desulfurase (NFS1)
Acer truncatum, MapMan bin assignment (PLAZA 5.0)

Identifier: 7.11.2.1.1
Parent bin: Coenzyme metabolism > iron-sulfur cluster assembly machinery > mitochondrial ISC system > assembly phase

Genes assigned to this bin (1):
- Atru.chr3.1085
